Pathway: Lysine biosynthesis - Herbaspirillum rubrisubalbicans
KEGG pathway hrb00300
Organism: Herbaspirillum rubrisubalbicans (Prokaryotes > Bacteria > Betaproteobacteria > Herbaspirillum)
Derived from the reference map by orthology, which does not show that the pathway is active here.
Class: Metabolism > Amino acid metabolism

Lysine biosynthesis, succinyl-DAP pathway, aspartate => lysine (module M00016, complete in this genome)
Step 1: L-Aspartate => 4-Phospho-L-aspartate. ATP + L-Aspartate <=> ADP + 4-Phospho-L-aspartate (R00480, EC 2.7.2.4). Catalysed by aspartate kinase: lysC (Hrubri_2023).
Step 2: 4-Phospho-L-aspartate => L-Aspartate 4-semialdehyde. L-Aspartate 4-semialdehyde + Orthophosphate + NADP+ <=> 4-Phospho-L-aspartate + NADPH + H+ (R02291, EC 1.2.1.11). Catalysed by aspartate-semialdehyde dehydrogenase: asd (Hrubri_3312).
Step 3: L-Aspartate 4-semialdehyde => (2S,4S)-4-Hydroxy-2,3,4,5-tetrahydrodipicolinate. L-Aspartate 4-semialdehyde + Pyruvate <=> (2S,4S)-4-Hydroxy-2,3,4,5-tetrahydrodipicolinate + H2O (R10147, EC 4.3.3.7). Catalysed by 4-hydroxy-tetrahydrodipicolinate synthase: dapA (Hrubri_1286), dapA (Hrubri_3292), Hrubri_4397.
Step 4: (2S,4S)-4-Hydroxy-2,3,4,5-tetrahydrodipicolinate => 2,3,4,5-Tetrahydrodipicolinate. 2,3,4,5-Tetrahydrodipicolinate + NAD+ + H2O <=> (2S,4S)-4-Hydroxy-2,3,4,5-tetrahydrodipicolinate + NADH + H+ (R04198, EC 1.17.1.8). Catalysed by 4-hydroxy-tetrahydrodipicolinate reductase: dapB (Hrubri_0575). Alternatively: 2,3,4,5-Tetrahydrodipicolinate + NADP+ + H2O <=> (2S,4S)-4-Hydroxy-2,3,4,5-tetrahydrodipicolinate + NADPH + H+ (R04199, EC 1.17.1.8). Catalysed by 4-hydroxy-tetrahydrodipicolinate reductase: dapB.
Step 5: 2,3,4,5-Tetrahydrodipicolinate => N-Succinyl-2-L-amino-6-oxoheptanedioate. Succinyl-CoA + 2,3,4,5-Tetrahydrodipicolinate + H2O <=> CoA + N-Succinyl-2-L-amino-6-oxoheptanedioate (R04365, EC 2.3.1.117). Catalysed by 2,3,4,5-tetrahydropyridine-2,6-dicarboxylate N-succinyltransferase: dapD (Hrubri_2044).
Step 6: N-Succinyl-2-L-amino-6-oxoheptanedioate <=> N-Succinyl-LL-2,6-diaminoheptanedioate. N-Succinyl-LL-2,6-diaminoheptanedioate + 2-Oxoglutarate <=> N-Succinyl-2-L-amino-6-oxoheptanedioate + L-Glutamate (R04475, EC 2.6.1.17). Catalysed by acetylornithine/N-succinyldiaminopimelate aminotransferase: argM (Hrubri_3351); N-succinyldiaminopimelate aminotransferase: dapC (Hrubri_2045).
Step 7: N-Succinyl-LL-2,6-diaminoheptanedioate => LL-2,6-Diaminoheptanedioate. N-Succinyl-LL-2,6-diaminoheptanedioate + H2O <=> Succinate + LL-2,6-Diaminoheptanedioate (R02734, EC 3.5.1.18). Catalysed by succinyl-diaminopimelate desuccinylase: dapE (Hrubri_2042), Hrubri_4695.
Step 8: LL-2,6-Diaminoheptanedioate <=> meso-2,6-Diaminoheptanedioate (R02735, EC 5.1.1.7). Catalysed by diaminopimelate epimerase: dapF (Hrubri_4216).
Step 9: meso-2,6-Diaminoheptanedioate => L-Lysine. meso-2,6-Diaminoheptanedioate <=> L-Lysine + CO2 (R00451, EC 4.1.1.20). Catalysed by diaminopimelate decarboxylase: lysA (Hrubri_0210).

Further reactions
- 2-Oxoadipate <=> L-2-Aminoadipate. L-2-Aminoadipate + 2-Oxoglutarate <=> 2-Oxoadipate + L-Glutamate (R01939, EC 2.6.1.39). Catalysed by 2-aminoadipate transaminase: Hrubri_1686.
- meso-2,6-Diaminoheptanedioate => UDP-N-acetylmuramoyl-L-alanyl-gamma-D-glutamyl-meso-2,6-diaminopimelate. ATP + UDP-N-acetylmuramoyl-L-alanyl-D-glutamate + meso-2,6-Diaminoheptanedioate <=> ADP + Orthophosphate + UDP-N-acetylmuramoyl-L-alanyl-gamma-D-glutamyl-meso-2,6-diaminopimelate (R02788, EC 6.3.2.13). Catalysed by UDP-N-acetylmuramoyl-L-alanyl-D-glutamate--2,6-diaminopimelate ligase: murE (Hrubri_0306).
- UDP-N-acetylmuramoyl-L-alanyl-gamma-D-glutamyl-meso-2,6-diaminopimelate => UDP-N-acetylmuramoyl-L-alanyl-D-glutamyl-6-carboxy-L-lysyl-D-alanyl-D-alanine. ATP + UDP-N-acetylmuramoyl-L-alanyl-gamma-D-glutamyl-meso-2,6-diaminopimelate + D-Alanyl-D-alanine <=> ADP + Orthophosphate + UDP-N-acetylmuramoyl-L-alanyl-D-glutamyl-6-carboxy-L-lysyl-D-alanyl-D-alanine (R04617, EC 6.3.2.10). Catalysed by UDP-N-acetylmuramoyl-tripeptide--D-alanyl-D-alanine ligase: murF (Hrubri_0307).
- L-Homoserine <=> L-Aspartate 4-semialdehyde. L-Homoserine + NAD+ <=> L-Aspartate 4-semialdehyde + NADH + H+ (R01773, EC 1.1.1.3). Catalysed by homoserine dehydrogenase: thrA (Hrubri_1974).
- L-Homoserine <=> L-Aspartate 4-semialdehyde. L-Homoserine + NADP+ <=> L-Aspartate 4-semialdehyde + NADPH + H+ (R01775, EC 1.1.1.3). Catalysed by homoserine dehydrogenase: thrA.

Modules complete in this genome
- Lysine biosynthesis, succinyl-DAP pathway, aspartate => lysine (M00016)
